One subsystem of EMBL GEMs Microbacterium testaceum StLB037, a genome-scale metabolic model of Microbacterium testaceum StLB037: 31 reactions and 31 genes.
The model file names no subsystems; reactions are grouped by the subsystem or pathway that their identifiers have in BiGG, VMH, KEGG or MetaCyc, so a group may be only a fragment of its pathway.

reaction | equation | compartment | EC | gene rule | PMID
Acetylornithine deacetylase | N2-Acetyl-L-ornithine + H2O -> Acetate + Ornithine | cytosol | 3.5.1.16 | WP_043361687.1 | -
Ornithine carbamoyltransferase | Carbamoyl phosphate + Ornithine <-> L-Citrulline + H+ + Phosphate | cytosol | 2.1.3.3 | WP_013583361.1 | -
Argininosuccinate synthase | L-Aspartate + ATP + L-Citrulline -> AMP + N(omega)-(L-Arginino)succinate + H+ + Diphosphate | cytosol | 6.3.4.5 | WP_013584540.1 | -
Argininosuccinate lyase | N(omega)-(L-Arginino)succinate <-> L-Arginine + Fumarate | cytosol | 4.3.2.1 | WP_013584540.1 or WP_043360881.1 | -
Arginine decarboxylase | L-Arginine + H+ -> Agmatine + CO2 | cytosol | 4.1.1.19 | - | -
Agmatinase | Agmatine + H2O -> Putrescine + Urea | cytosol | 3.5.3.11 | WP_013583556.1 | -
Putrescine Transaminase | 2-Oxoglutarate + Putrescine -> 4-Aminobutanal + L-Glutamate | cytosol | 2.6.1.82 | - | -
Aminobutyraldehyde dehydrogenase | 4-Aminobutanal + H2O + NAD+ -> 4-Aminobutanoate + 2 H+ + NADH | cytosol | 1.2.1.3 | WP_013583236.1 or WP_013583767.1 | -
4-aminobutyrate transaminase | 4-Aminobutanoate + 2-Oxoglutarate -> L-Glutamate + Succinic semialdehyde | cytosol | 2.6.1.19 | WP_013583235.1 or WP_043362819.1 | -
N-acetylglutamate synthase | Acetyl-CoA + L-Glutamate -> N-Acetyl-L-glutamate + CoA + H+ | cytosol | 2.3.1.1 | WP_013583364.1 or WP_013584152.1 | -
Acetylglutamate kinase | N-Acetyl-L-glutamate + ATP -> N-Acetyl-L-glutamyl 5-phosphate + ADP | cytosol | 2.7.2.8 | WP_013583363.1 | -
N-acetyl-g-glutamyl-phosphate reductase | N-Acetyl-L-glutamate 5-semialdehyde + NADP+ + Phosphate <-> N-Acetyl-L-glutamyl 5-phosphate + H+ + NADPH | cytosol | 1.2.1.38 | WP_013583365.1 | -
Acetylornithine transaminase | N2-Acetyl-L-ornithine + 2-Oxoglutarate <-> N-Acetyl-L-glutamate 5-semialdehyde + L-Glutamate | cytosol | 2.6.1.11 | WP_013583362.1 | -
N-acetylornithine deacetylase | N-Acetyl-L-glutamate 5-semialdehyde + H2O -> Acetate + L-Glutamate 5-semialdehyde | cytosol | - | WP_043361687.1 | -
L-glutamate 5-semialdehyde dehydratase (spontaneous) | L-Glutamate 5-semialdehyde -> 1-Pyrroline-5-carboxylate + H+ + H2O | cytosol | - | none (spontaneous) | -
1-pyrroline-5-carboxylate dehydrogenase | 1-Pyrroline-5-carboxylate + 2 H2O + NAD+ -> L-Glutamate + H+ + NADH | cytosol | 1.5.1.12 | WP_013585473.1 | -
Glutamate 5-kinase | ATP + L-Glutamate -> ADP + L-Glutamate 5-phosphate | cytosol | 2.7.2.11 | WP_013586442.1 | -
Glutamate-5-semialdehyde dehydrogenase | L-Glutamate 5-phosphate + H+ + NADPH -> L-Glutamate 5-semialdehyde + NADP+ + Phosphate | cytosol | 1.2.1.41 | WP_013586443.1 | -
Glutamate 5 semialdehyde dehydrogenase | L-Glutamate 5-phosphate + H+ + NADH -> L-Glutamate 5-semialdehyde + NAD+ + Phosphate | cytosol | 1.2.1.41 | WP_013586443.1 | -
2-keto-4-methylthiobutyrate transamination | L-Glutamate + 2-keto-4-methylthiobutyrate -> 2-Oxoglutarate + L-Methionine | cytosol | 2.6.1.5, 2.6.1.57 | WP_013583244.1 | -
Ornithine transaminase | 2-Oxoglutarate + Ornithine -> L-Glutamate + L-Glutamate 5-semialdehyde | cytosol | 2.6.1.13 | WP_013585058.1 | -
Pyrroline-5-carboxylate reductase | 1-Pyrroline-5-carboxylate + 2 H+ + NADPH -> NADP+ + L-Proline | cytosol | 1.5.1.2 | WP_013585402.1 | -
Proline dehydrogenase | FAD + L-Proline -> 1-Pyrroline-5-carboxylate + FADH2 + H+ | cytosol | 1.5.99.8 | WP_013585473.1 | -
Succinate-semialdehyde dehydrogenase (NAD) | H2O + NAD+ + Succinic semialdehyde -> 2 H+ + NADH + Succinate | cytosol | 1.2.1.24 | WP_013583739.1 or WP_013583760.1 or WP_013585550.1 or WP_013586059.1 | -
Succinate-semialdehyde dehydrogenase (NADP) | H2O + NADP+ + Succinic semialdehyde -> 2 H+ + NADPH + Succinate | cytosol | 1.2.1.79 | WP_013583739.1 or WP_013583760.1 or WP_013584255.1 or WP_013585550.1 | -
Aminopeptidase (pro-gly) | H2O + L-Prolinylglycine -> Glycine + L-Proline | cytosol | - | WP_013586545.1 | -
Carbamoyl-phosphate synthase (glutamine-hydrolysing) | 2 ATP + L-Glutamine + H2O + Bicarbonate -> 2 ADP + Carbamoyl phosphate + L-Glutamate + 2 H+ + Phosphate | cytosol | 6.3.5.5 | WP_013586625.1 or WP_013586626.1 | -
5-methylthioribose kinase | 5-Methylthio-D-ribose + ATP -> ADP + H+ + 5-Methylthio-5-deoxy-D-ribose 1-phosphate | cytosol | 2.7.1.100 | WP_013585053.1 | -
5-methylthioribose-1-phosphate isomerase | 5-Methylthio-5-deoxy-D-ribose 1-phosphate <-> 5-Methylthio-5-deoxy-D-ribulose 1-phosphate | cytosol | 5.3.1.23 | WP_013585056.1 | -
5-Methylthio-5-deoxy-D-ribulose 1-phosphate dehydratase | 5-Methylthio-5-deoxy-D-ribulose 1-phosphate -> H2O + 2,3-diketo-5-methylthio-1-phosphopentane | cytosol | 4.2.1.109 | WP_043361288.1 | -
2,3-diketo-5-methylthio-1-phosphopentane degradation reaction | 3 H2O + 2 NAD+ + 2,3-diketo-5-methylthio-1-phosphopentane -> Formate + 4 H+ + 2 NADH + Phosphate + 2-keto-4-methylthiobutyrate | cytosol | - | - | -

Genes: WP_013583235.1, WP_043362819.1, WP_013583236.1, WP_013583767.1, WP_013583363.1, WP_013583364.1, WP_013584152.1, WP_043361687.1, WP_013583362.1, WP_013583556.1, WP_013583365.1, WP_013586545.1, WP_013584540.1, WP_043360881.1, WP_013586625.1, WP_013586626.1, WP_013586443.1, WP_013586442.1, WP_043361288.1, WP_013585056.1, WP_013585053.1, WP_013583361.1, WP_013585058.1, WP_013585473.1, WP_013585402.1, WP_013583739.1, WP_013583760.1, WP_013585550.1, WP_013586059.1, WP_013584255.1, WP_013583244.1

Subsystem: Arginine and proline metabolism